# Phenylalanine, tyrosine and tryptophan biosynthesis - Mesocricetus auratus (golden hamster)
KEGG pathway maua00400
Organism: Mesocricetus auratus (golden hamster) (Eukaryotes > Animals > Mammals > Rodents)
The steps and any description are KEGG's general ones. This genome's genes are matched to them by orthology.
Class: Metabolism > Amino acid metabolism

[Reactions]
* Phenylpyruvate <=> L-Phenylalanine. L-Phenylalanine + 2-Oxoglutarate <=> Phenylpyruvate + L-Glutamate (R00694, EC 2.6.1.1, 2.6.1.5). Catalysed by tyrosine aminotransferase: Tat (101834017); aspartate aminotransferase, cytoplasmic: Got1l1 (101824766), Got1 (101840215); aspartate aminotransferase, mitochondrial: Got2 (101834566).
* 3-(4-Hydroxyphenyl)pyruvate <=> L-Tyrosine. L-Tyrosine + 2-Oxoglutarate <=> 3-(4-Hydroxyphenyl)pyruvate + L-Glutamate (R00734, EC 2.6.1.1, 2.6.1.5). Catalysed by tyrosine aminotransferase: Tat; aspartate aminotransferase, cytoplasmic: Got1l1, Got1; aspartate aminotransferase, mitochondrial: Got2.
* L-Phenylalanine => Phenylpyruvate. L-Phenylalanine + H2O + Oxygen <=> Phenylpyruvate + Ammonia + Hydrogen peroxide (R00689, EC 1.4.3.2). Catalysed by L-amino-acid oxidase: Il4i1 (101827975), 101836430, 101840413.
* L-Phenylalanine => L-Tyrosine. Tetrahydrobiopterin + L-Phenylalanine + Oxygen <=> Dihydrobiopterin + L-Tyrosine + H2O (R01795, EC 1.14.16.1). Catalysed by phenylalanine-4-hydroxylase: Pah (101822550).
* L-Tyrosine => 3-(4-Hydroxyphenyl)pyruvate. L-Tyrosine + H2O + Oxygen <=> 3-(4-Hydroxyphenyl)pyruvate + Ammonia + Hydrogen peroxide (R00729, EC 1.4.3.2). Catalysed by L-amino-acid oxidase: Il4i1, 101836430, 101840413.

[Compounds on the reference map, across all species]
Phosphoenolpyruvate; L-Tryptophan; L-Phenylalanine; L-Tyrosine; Anthranilate; 5-Phospho-alpha-D-ribose 1-diphosphate; Phenylpyruvate; 3,4-Dihydroxybenzoate; Chorismate; Prephenate; D-Erythrose 4-phosphate; Quinate; D-Fructose 1,6-bisphosphate; L-Aspartate 4-semialdehyde; Indole; Shikimate; 3-Hydroxybenzoate; L-Arogenate; 3-Dehydroquinate; D-Fructose 1-phosphate; 3-(4-Hydroxyphenyl)pyruvate; 5-O-(1-Carboxyvinyl)-3-phosphoshikimate; 1-(2-Carboxyphenylamino)-1-deoxy-D-ribulose 5-phosphate; 3-Dehydroshikimate; Shikimate 3-phosphate; Indoleglycerol phosphate; N-(5-Phospho-D-ribosyl)anthranilate; 2-Dehydro-3-deoxy-D-arabino-heptonate 7-phosphate; 6-Deoxy-5-ketofructose 1-phosphate; 2-Amino-3,7-dideoxy-D-threo-hept-6-ulosonic acid; L-Homophenylalanine; 2-Oxo-4-phenylbutyric acid; 2-Benzylmalic acid; 3-Benzylmalic acid; (4R,5R)-4,5-Dihydroxycyclohexa-1(6),2-diene-1-carboxylate

[Related pathways]
* Glycolysis / Gluconeogenesis; Pentose phosphate pathway; Ubiquinone and other terpenoid-quinone biosynthesis; Tyrosine metabolism; Phenylalanine metabolism; Tryptophan metabolism; Folate biosynthesis
